A KEGG organism pathway
Organism: Neisseria cinerea (Prokaryotes > Bacteria > Betaproteobacteria > Neisseria)
Genes are placed on KEGG's reference pathway by orthology. The organism may not use every step.

Genes
  ppiA (NCTC10294_00655): peptidyl-prolyl cis-trans isomerase A [K03767; EC 5.2.1.8]

Name of this pathway: Viral life cycle - HIV-1 - Neisseria cinerea
KEGG pathway ncz03250
Class: Genetic Information Processing > Information processing in viruses
